Oxidative phosphorylation in Rhodoplanes serenus

Class: Energy metabolism. Proteins placed by automatic annotation (unreviewed entries).

Member: cytochrome-c oxidase (EC 7.1.1.9). Genes: ctaD (RHODGE_RHODGE_00679, A0A327JYM9), fixN (RHODGE_RHODGE_04993, A0A447D1W1)
  4 Fe(II)-[cytochrome c] + O2 + 8 H(+)(in) = 4 Fe(III)-[cytochrome c] + 2 H2O + 4 H(+)(out) [RHEA:11436]
Other members. Genes: fixP (RHODGE_RHODGE_04996, A0A447D1X2)
